Pathway: Homologous recombination - Christiangramia forsetii
KEGG pathway gfo03440
Organism: Christiangramia forsetii (Prokaryotes > Bacteria > Bacteroidota > Christiangramia)
Derived from the reference map by orthology, which does not show that the pathway is active here.
Class: Genetic Information Processing > Replication and repair

Genes:
recJ (GFO_3359): single-stranded-DNA-specific exonuclease RecJ [K07462; EC 3.1.-.-]
ssb (GFO_1227): single-stranded DNA-binding protein [K03111]
ssb (GFO_1349): single-stranded DNA-binding protein [K03111]
ssb (GFO_3102): single-stranded DNA-binding protein [K03111]
ssb (GFO_3577): single-stranded DNA-binding protein [K03111]
recF (GFO_0793): DNA replication and repair protein RecF [K03629]
recO (GFO_3185): DNA repair protein RecO [K03584]
recR (GFO_2251): recombination protein RecR [K06187]
recA (GFO_3246): RecA protein [K03553]
polA (GFO_0140): DNA polymerase I [K02335; EC 2.7.7.7]
ruvA (GFO_0181): Holliday junction ATP-dependent DNA helicase RuvA [K03550]
ruvB (GFO_0168): Holliday junction ATP-dependent DNA helicase RuvB [K03551; EC 5.6.2.4]
ruvC (GFO_0072): crossover junction endodeoxyribonuclease RuvC [K01159; EC 3.1.21.10]
recG (GFO_2331): ATP-dependent DNA helicase RecG [K03655; EC 5.6.2.4]
dnaE (GFO_3028): DNA polymerase III subunit alpha-1 [K02337; EC 2.7.7.7]
dnaE (GFO_3078): DNA polymerase III subunit alpha-2 [K02337; EC 2.7.7.7]
dnaN (GFO_1914): DNA polymerase III subunit beta [K02338; EC 2.7.7.7]
dnaX (GFO_1830): DNA polymerase III subunit gamma/tau [K02343; EC 2.7.7.7]
GFO_2314: DNA polymerase III subunit delta [K02340; EC 2.7.7.7]
holB (GFO_3295): DNA polymerase III subunit delta' [K02341; EC 2.7.7.7]
GFO_0663: exonuclease family protein [K02342; EC 2.7.7.7]
GFO_1905: exonuclease family protein [K02342; EC 2.7.7.7]
dnaQ (GFO_2248): DNA polymerase III subunit epsilon [K02342; EC 2.7.7.7]
GFO_2655: protein containing exonuclease domain [K02342; EC 2.7.7.7]
priA (GFO_1106): primosomal protein N' (replication factor Y) [K04066; EC 5.6.2.4]
